Myo-inositol degradation into D-glucuronate in Sinocyclocheilus grahami

Class: Polyol metabolism. Proteins placed by automatic annotation (unreviewed entries).

Sub-pathway: D-glucuronate from myo-inositol
Step 1 of 1: inositol oxygenase (EC 1.13.99.1). Genes: LOC107600622 (A0A672PK55), miox (A0A672PYW8)
  myo-inositol + O2 = D-glucuronate + H2O + H(+) [RHEA:23696]
